MapMan bin: Protein homeostasis > proteolysis > serine-type peptidase activities > chloroplast Clp-type protease complex
Species: Calamus simplicifolius
Database: MapMan bin assignment (PLAZA 5.0)
Identifier: 19.4.2.9
Parent bin: Protein homeostasis > proteolysis > serine-type peptidase activities
Child terms with annotated genes: Protein homeostasis > proteolysis > serine-type peptidase activities > chloroplast Clp-type protease complex > proteolytic core component ClpP1/3-6 (6); Protein homeostasis > proteolysis > serine-type peptidase activities > chloroplast Clp-type protease complex > non-proteolytic core component ClpR (9); Protein homeostasis > proteolysis > serine-type peptidase activities > chloroplast Clp-type protease complex > plant-specific stabilizing component ClpT (1); Protein homeostasis > proteolysis > serine-type peptidase activities > chloroplast Clp-type protease complex > chaperone component ClpC (2); Protein homeostasis > proteolysis > serine-type peptidase activities > chloroplast Clp-type protease complex > adaptor component ClpS (2); Protein homeostasis > proteolysis > serine-type peptidase activities > chloroplast Clp-type protease complex > adaptor component ClpF (1)

Protein homeostasis > proteolysis > serine-type peptidase activities > chloroplast Clp-type protease complex > proteolytic core component ClpP1/3-6 (6):
CALSI_Maker00049448, CALSI_Maker00022711, CALSI_Maker00024417, CALSI_Maker00010122, CALSI_Maker00017656, CALSI_Maker00017668

Protein homeostasis > proteolysis > serine-type peptidase activities > chloroplast Clp-type protease complex > non-proteolytic core component ClpR (9):
CALSI_Maker00003520, CALSI_Maker00006288, CALSI_Maker00007708, CALSI_Maker00013210, CALSI_Maker00022087, CALSI_Maker00034302, CALSI_Maker00040998, CALSI_Maker00046481, CALSI_Maker00046630

Protein homeostasis > proteolysis > serine-type peptidase activities > chloroplast Clp-type protease complex > plant-specific stabilizing component ClpT (1):
CALSI_Maker00042186

Protein homeostasis > proteolysis > serine-type peptidase activities > chloroplast Clp-type protease complex > chaperone component ClpC (2):
CALSI_Maker00038855, CALSI_Maker00018807

Protein homeostasis > proteolysis > serine-type peptidase activities > chloroplast Clp-type protease complex > adaptor component ClpS (2):
CALSI_Maker00044766, CALSI_Maker00023836

Protein homeostasis > proteolysis > serine-type peptidase activities > chloroplast Clp-type protease complex > adaptor component ClpF (1):
CALSI_Maker00039327
